Vancomycin resistance - Microvirga sp. 17 mud 1-3
KEGG pathway miv01502
Organism: Microvirga sp. 17 mud 1-3 (Prokaryotes > Bacteria > Alphaproteobacteria > Microvirga)
Projected from a reference pathway through KEGG orthologs, so not all of it need apply to this organism.
Class: Human Diseases > Drug resistance: antimicrobial

Vancomycin (VCM) is a glycopeptide antibiotic agent that inhibits the synthesis of peptidolgycan in the production of bacterial cell walls. It is active in most Gram-positive bacteria and acts by binding to the D-Ala-D-Ala C-terminus of pentapeptide, thus blocking the addition of subunits to the peptidoglycan backbone. The resistance to VCM was first described among enterococci in the late 1980s in Europe. Subsequently, vancomycin-resistant enteococci (VRE) have been observed in many countries. The genes encoding resistance are carried on plasmids that can tranfer themselves from cell to cell and on tranponsons that can jump from plamids to the chromosome. Up to now, at least six resistance operon types are characterized, namely VanA, VanB, VanC, VanD, VanE and VanG. The VanA and VanB operons are detected on plasmids or in the chromosome, whereas the rest are found in the chromosome. In addition, Streptomyces, which is non-pathogenic, non-glycopeptide-producing actinomycete, also shows high-level resistance to VCM. In Streptomyces, novel genes (vanK and vanJ) are characterized with no counterparts found in the resistance clusters of pathogenic bacteria. The expression of vancomycin resistance pathway is induced by the VanS-VanR two component system, and D-Ala-D-Lac or D-Ala-D-Ser dipsipeptides are formed in place of D-Ala-D-Ala dipeptide. Thus, VCM cannot bind to pentadepsipeptide[D-Lac] or pentadepsipeptide[D-Ser]. The D-Ala-D-Lac variation shows high levels of resistance to VCM, especially in VanA type, wheras the D-Ala-D-Ser variation shows low levels of resistance. The modified pepidoglycan can interact with cross-linking enzymes (PBPs), thus cell wall is successfully formed.

Genes:
* C4E04_02860: D-alanine--D-alanine ligase A [K01921; EC 6.3.2.4]
* C4E04_06585: D-alanine--D-alanine ligase [K01921; EC 6.3.2.4]
* alr (C4E04_09500): alanine racemase [K01775; EC 5.1.1.1]
* C4E04_06550: UDP-N-acetylmuramoylalanyl-D-glutamyl-2,6-diaminopimelate--D-alanyl-D-alanine ligase [K01929; EC 6.3.2.10]
* C4E04_06555: phospho-N-acetylmuramoyl-pentapeptide-transferase [K01000; EC 2.7.8.13]
* murG (C4E04_06570): undecaprenyldiphospho-muramoylpentapeptide beta-N-acetylglucosaminyltransferase [K02563; EC 2.4.1.227]
